Organism: Roseivivax marinus. Proteins placed by automatic annotation (unreviewed entries).

Sub-pathway: heme O from protoheme
Step 1 of 1: heme o synthase (EC 2.5.1.141). Genes: ctaB (ATO8_03456, W4HPK8)
  heme b + (2E,6E)-farnesyl diphosphate + H2O = Fe(II)-heme o + diphosphate [RHEA:28070]

Pathway: heme O biosynthesis (porphyrin-containing compound metabolism) in Roseivivax marinus.
